EMBL GEMs Massilimaliae massiliensis Marseille P2963: Inorganic Ion Transport and Metabolism
Organism: Massilimaliae massiliensis Marseille P2963
32 reactions and 9 genes.
The model file names no subsystems; reactions are grouped by the subsystem or pathway that their identifiers have in BiGG, VMH, KEGG or MetaCyc, so a group may be only a fragment of its pathway.

1. Calcium / sodium antiporter (1:1) (CAt6pp)
   Calcium [cytosol] + Sodium [periplasm] <=> Sodium [cytosol] + Calcium [periplasm]
   Genes: WP_077532900.1

2. Copper transport in via permease (no H+) (CU2tpp)
   Cu2+ [periplasm] => Cu2+ [cytosol]
   Genes: WP_077534746.1

3. Fe-enterobactin transport via ABC system (periplasm) (FEENTERabcpp), EC 3.6.3.34
   ATP [cytosol] + H2O [cytosol] + Fe-enterobactin [periplasm] => ADP [cytosol] + Fe-enterobactin [cytosol] + H+ [cytosol] + Phosphate [cytosol]

4. Fe-enterobactin reduction (Fe(III)-unloading) (FEENTERR1)
   FADH2 + 2 Fe-enterobactin => 2 Enterochelin + FAD + 2 Fe2+ + 2 H+  (cytosol)

5. Iron (Fe+2) transport out via proton antiport (periplasm) (FE2t3pp)
   Fe2+ [cytosol] + H+ [periplasm] => H+ [cytosol] + Fe2+ [periplasm]
   Genes: WP_077534387.1

6. Iron (II) transport via ABC system (periplasm) (FE2abcpp)
   ATP [cytosol] + H2O [cytosol] + Fe2+ [periplasm] => ADP [cytosol] + Fe2+ [cytosol] + H+ [cytosol] + Phosphate [cytosol]
   Genes: WP_077532987.1 or WP_077533813.1

7. Iron (+2) transport in via permease (no H+) (FE2tpp)
   Fe2+ [periplasm] => Fe2+ [cytosol]
   Genes: WP_077534746.1

8. Ferroxidase (FEROpp), EC 1.16.3.1
   4 Fe2+ + 4 H+ + O2 => 4 Fe3+ + 2 H2O  (periplasm)

9. Enterochelin transport (secretion periplasm) (FEENTERtex)
   Enterochelin [periplasm] + H+ [periplasm] => H+ [cytosol] + Enterochelin [extracellular space]

10. Hydrogen sulfide oxidation (H2SO)
   Hydrogen sulfide + 2 O2 => 2 H+ + Sulfate  (cytosol)

11. Potassium transport in via proton symport (periplasm) (Kt2pp)
   H+ [periplasm] + Potassium [periplasm] => H+ [cytosol] + Potassium [cytosol]
   Genes: WP_077533843.1

12. Magnesium (Mg+2) transport in/out via proton antiport (periplasm) (MG2t3_2pp)
   2 H+ [cytosol] + Magnesium [periplasm] <=> Magnesium [cytosol] + 2 H+ [periplasm]

13. Magnesium (Mg+2) ABC transporter (ubtake, periplasm) (MG2uabcpp), EC 3.6.3.2
   ATP [cytosol] + H2O [cytosol] + Magnesium [periplasm] => ADP [cytosol] + H+ [cytosol] + Magnesium [cytosol] + Phosphate [cytosol]
   Genes: WP_077532372.1

14. Nitrious oxide transport (diffusion) (N2Otpp)
   Nitrous oxide [periplasm] <=> Nitrous oxide [cytosol]
   Genes: none (spontaneous)

15. Sodium transport out via proton antiport (cytoplasm to periplasm) (NAt3pp)
   Sodium [cytosol] + H+ [periplasm] => H+ [cytosol] + Sodium [periplasm]
   Genes: WP_077533082.1

16. Ammonia reversible transport (periplasm) (NH4tpp)
   Ammonium [periplasm] <=> Ammonium [cytosol]
   Genes: none (spontaneous)

17. O2 transport via diffusion (periplasm) (O2tpp)
   O2 [periplasm] <=> O2 [cytosol]
   Genes: none (spontaneous)

18. Phosphate reversible transport via symport (periplasm) (PIt2rpp)
   H+ [periplasm] + Phosphate [periplasm] <=> H+ [cytosol] + Phosphate [cytosol]

19. Salmochelin S4 Fe III transport via ABC system periplasm (SALCHS4FEabcpp)
   ATP [cytosol] + H2O [cytosol] + Salmochelin-S4-Fe-III [periplasm] => ADP [cytosol] + H+ [cytosol] + Phosphate [cytosol] + Salmochelin-S4-Fe-III [cytosol]

20. Salmochelin S4 Fe III reduction Fe III unloading (SALCHS4FER1)
   FADH2 + 2 Salmochelin-S4-Fe-III => FAD + 2 Fe2+ + 2 H+ + 2 Salmochelin-S4  (cytosol)

21. Salmochelin S4 transport secretion periplasm (SALCHS4tex)
   H+ [periplasm] + Salmochelin-S4 [periplasm] => H+ [cytosol] + Salmochelin-S4 [extracellular space]

22. Cadmium (Cd+2) transport out via proton antiport (periplasm) (CD2t3pp)
   Cadmium [cytosol] + H+ [periplasm] => H+ [cytosol] + Cadmium [periplasm]
   Genes: WP_077534387.1

23. Cadmium (+2) transport in via permease (no H+) (CD2tpp)
   Cadmium [periplasm] => Cadmium [cytosol]
   Genes: WP_077534746.1

24. Cobalt (Co+2) transport out via proton antiport (periplasm) (COBALT2t3pp)
   Co2+ [cytosol] + H+ [periplasm] => H+ [cytosol] + Co2+ [periplasm]
   Genes: WP_077534387.1

25. Cobalt transport in via permease (no H+) (COBALT2tpp)
   Co2+ [periplasm] => Co2+ [cytosol]
   Genes: WP_077534746.1

26. Manganese (Mn+2) transport out via proton antiport (periplasm) (MN2t3pp)
   Mn2+ [cytosol] + H+ [periplasm] => H+ [cytosol] + Mn2+ [periplasm]
   Genes: WP_077534387.1

27. Manganese transport in via permease (no H+) (MN2tpp)
   Mn2+ [periplasm] => Mn2+ [cytosol]
   Genes: WP_077534746.1

28. Nickle (Ni+2) transport out via proton antiport (periplasm) (NI2t3pp)
   Nickel [cytosol] + H+ [periplasm] => H+ [cytosol] + Nickel [periplasm]
   Genes: WP_077534387.1

29. Nickel (+2) transport in via permease (no H+) (NI2tpp)
   Nickel [periplasm] => Nickel [cytosol]

30. Zinc (Zn+2) ABC transporter, efflux (periplasm) (ZN2abcpp), EC 3.6.3.5
   ATP [cytosol] + H2O [cytosol] + Zinc [cytosol] => ADP [cytosol] + H+ [cytosol] + Phosphate [cytosol] + Zinc [periplasm]
   Genes: WP_077532363.1

31. Zinc transport in via permease (no H+) (ZN2tpp)
   Zinc [periplasm] => Zinc [cytosol]
   Genes: WP_077534746.1

32. Zinc (Zn+2) transport out via proton antiport (periplasm) (ZN2t3pp)
   Zinc [cytosol] + H+ [periplasm] => H+ [cytosol] + Zinc [periplasm]
   Genes: WP_077534387.1

Genes: WP_077532900.1, WP_077534387.1, WP_077534746.1, WP_077532987.1, WP_077533813.1, WP_077533843.1, WP_077532372.1, WP_077533082.1, WP_077532363.1